Upstream protein: Brd1
Organism: Rattus norvegicus (translated from human by orthology)
Modification: phosphorylation
Evidence: text mining, prediction, high-throughput screens or automatic expansion of pathway diagrams; not curated as such by hand; the effect may be indirect

Proteins and sites reported downstream:
Nos1: Ser847 [REACH; PMID 23643588]; Ser1412 [REACH, Sparser; PMID 23643588]